Butanoate metabolism in Sphaerochaeta sp. Phil3 (metagenomic species pangenome msp_1169c)
Subsystem of Gut microbiome atlas model msp_1169c, a genome-scale metabolic model of Sphaerochaeta sp. Phil3 (metagenomic species pangenome msp_1169c). It holds 6 reactions.
The model file names no subsystems; reactions are grouped by the subsystem or pathway that their identifiers have in BiGG, VMH, KEGG or MetaCyc, so a group may be only a fragment of its pathway.

reaction | equation | compartment | EC | gene rule | PMID
rxn00869: butyraldehyde:NAD+ oxidoreductase (CoA-acetylating) | NAD + CoA + Butanal -> NADH + H+ + Butyryl-CoA | cytosol | 1.2.1.10, 1.2.1.57 | - | -
rxn00989: Acetoacetyl-CoA hydrolase | H2O + Acetoacetyl-CoA -> CoA + H+ + Acetoacetate | cytosol | 3.1.2.11 | - | -
rxn01686: (S,S)-Butane-2,3-diol:NAD+ oxidoreductase | NADH + H+ + ACTN -> NAD + (S,S)-2,3-Butanediol | cytosol | 1.1.1.76 | - | -
rxn02768 | H2O + Glutaconyl-1-CoA <-> 2-Hydroxyglutaryl-CoA | cytosol | 4.2.1.- | - | -
rxn02810: (E)-Glutaconate CoA-transferase | Acetyl-CoA + 2-Hydroxyglutarate <-> Acetate + 2-Hydroxyglutaryl-CoA | cytosol | 2.8.3.12 | - | -
rxn03468: 3-Butyn-1-al:NAD+ oxidoreductase | H2O + NAD + 3-Butyn-1-al -> NADH + 2 H+ + 3-Butynoate | cytosol | 1.2.1.3 | - | -